MapMan bin: Cellular respiration > pyruvate oxidation > mitochondrial pyruvate dehydrogenase complex > regulation > pyruvate dehydrogenase kinase
Species: Cardamine hirsuta
Database: MapMan bin assignment (PLAZA 5.0)
Identifier: 2.2.1.4.1
Parent bin: Cellular respiration > pyruvate oxidation > mitochondrial pyruvate dehydrogenase complex > regulation

Genes assigned to this bin (1):
- CARHR081010
